Organism: Brassica oleracea

Inferred computationally, by protein orthology, from the curated rice pathway; names of forms and residue numbers follow that pathway's proteins.

Steps in order:

(1) glutathione peroxidase
Equation: H2O2 + 2 GSH => GSSG + 2 H2O
Compartment: cytosol
Catalysed by: Glutathione peroxidase., glutathione peroxidase activity (EC 1.11.1.9)
Where:
  GSH = glutathionate(1-)
  GSSG = glutathione disulfide(2-)
  Glutathione peroxidase. = any of Homologues of glutathione peroxidase domain containing protein (LOC_OS03G24380.1), Homologues of glutathione peroxidase (LOC_OS06G08670.1), Homologues of glutathione peroxidase domain containing protein (LOC_OS04G46960.1), Homologues of glutathione peroxidase (LOC_OS11G18170.1)
  Homologues of glutathione peroxidase domain containing protein (LOC_OS03G24380.1) = any of LOC106321335, LOC106341173, LOC106341871, LOC106300020, Bo8g118360
  Homologues of glutathione peroxidase (LOC_OS06G08670.1) = any of LOC106301498, LOC106307449
  Homologues of glutathione peroxidase domain containing protein (LOC_OS04G46960.1) = any of LOC106321579, LOC106312998
  Homologues of glutathione peroxidase (LOC_OS11G18170.1) = any of LOC106334422, LOC106339334
Next: step 2

(2) Glutathione-disulfide reductase
Equation: GSSG + NADPH + H+ => 2 GSH + NADP+
Compartment: cytosol
Catalysed by: Glutathione-disulfide reductase., glutathione-disulfide reductase (NADPH) activity (EC 1.8.1.7)
Where:
  Glutathione-disulfide reductase. = any of Homologues of glutathione-disulfide reductase (LOC_OS02G56850.1), Homologues of glutathione-disulfide reductase (LOC_OS03G06740.1)
  Homologues of glutathione-disulfide reductase (LOC_OS02G56850.1) = any of LOC106305628, LOC106336031
  Homologues of glutathione-disulfide reductase (LOC_OS03G06740.1) = any of LOC106312284, LOC106337315
Next: step 1

Genes (15): Bo8g118360, LOC106300020, LOC106301498, LOC106305628, LOC106307449, LOC106312284, LOC106312998, LOC106321335, LOC106321579, LOC106334422, LOC106336031, LOC106337315, LOC106339334, LOC106341173, LOC106341871

These steps make up the pathway: Glutathione redox reactions I
Plant Reactome R-BOL-1119437

Part of: Cofactor biosyntheses